# Glycolysis / Gluconeogenesis - Pontivivens nitratireducens
KEGG pathway mon00010
Organism: Pontivivens nitratireducens (Prokaryotes > Bacteria > Alphaproteobacteria > Pontivivens)
The steps and any description are KEGG's general ones. This genome's genes are matched to them by orthology.
Class: Metabolism > Carbohydrate metabolism

## Gluconeogenesis, oxaloacetate => fructose-6P (module M00003, complete in this genome)
(1) Oxaloacetate => Phosphoenolpyruvate. ATP + Oxaloacetate <=> ADP + Phosphoenolpyruvate + CO2 (R00341, EC 4.1.1.49). Catalysed by phosphoenolpyruvate carboxykinase (ATP): G8E03_13640.
(2) Phosphoenolpyruvate <=> 2-Phospho-D-glycerate. 2-Phospho-D-glycerate <=> Phosphoenolpyruvate + H2O (R00658, EC 4.2.1.11). Catalysed by enolase 1/2/3: eno (G8E03_10335).
(3) 2-Phospho-D-glycerate <=> 3-Phospho-D-glycerate (R01518, EC 5.4.2.12). Catalysed by 2,3-bisphosphoglycerate-independent phosphoglycerate mutase: G8E03_13090.
(4) 3-Phospho-D-glycerate <=> 3-Phospho-D-glyceroyl phosphate. ATP + 3-Phospho-D-glycerate <=> ADP + 3-Phospho-D-glyceroyl phosphate (R01512, EC 2.7.2.3). Catalysed by phosphoglycerate kinase: G8E03_11435.
(5) 3-Phospho-D-glyceroyl phosphate <=> D-Glyceraldehyde 3-phosphate. D-Glyceraldehyde 3-phosphate + Orthophosphate + NAD+ <=> 3-Phospho-D-glyceroyl phosphate + NADH + H+ (R01061, EC 1.2.1.12). Catalysed by glyceraldehyde 3-phosphate dehydrogenase (phosphorylating): gap (G8E03_11145).
(6) D-Glyceraldehyde 3-phosphate <=> Glycerone phosphate (R01015, EC 5.3.1.1). Catalysed by triosephosphate isomerase (TIM): G8E03_08185.
(7) Glycerone phosphate + D-Glyceraldehyde 3-phosphate <=> D-Fructose 1,6-bisphosphate. D-Fructose 1,6-bisphosphate <=> Glycerone phosphate + D-Glyceraldehyde 3-phosphate (R01068, EC 4.1.2.13). Catalysed by fructose-bisphosphate aldolase, class I: G8E03_11440.
(8) D-Fructose 1,6-bisphosphate => D-Fructose 6-phosphate. D-Fructose 1,6-bisphosphate + H2O <=> D-Fructose 6-phosphate + Orthophosphate (R00762, EC 3.1.3.11). Catalysed by fructose-1,6-bisphosphatase II / sedoheptulose-1,7-bisphosphatase: glpX (G8E03_14670).

## Pyruvate oxidation, pyruvate => acetyl-CoA (module M00307, complete in this genome)
(1) Pyruvate + Thiamin diphosphate => 2-(alpha-Hydroxyethyl)thiamine diphosphate. Pyruvate + Thiamin diphosphate <=> 2-(alpha-Hydroxyethyl)thiamine diphosphate + CO2 (R00014, EC 1.2.4.1). Catalysed by pyruvate dehydrogenase E1 component subunit alpha: pdhA (G8E03_11450); pyruvate dehydrogenase E1 component subunit beta: G8E03_11455; pyruvate dehydrogenase E1 component: G8E03_02250.
(2) 2-(alpha-Hydroxyethyl)thiamine diphosphate + Enzyme N6-(lipoyl)lysine <=> [Dihydrolipoyllysine-residue acetyltransferase] S-acetyldihydrolipoyllysine + Thiamin diphosphate (R03270, EC 1.2.4.1). Catalysed by pyruvate dehydrogenase E1 component subunit alpha: pdhA; pyruvate dehydrogenase E1 component subunit beta: G8E03_11455; pyruvate dehydrogenase E1 component: G8E03_02250.
(3) [Dihydrolipoyllysine-residue acetyltransferase] S-acetyldihydrolipoyllysine <=> Acetyl-CoA + Enzyme N6-(dihydrolipoyl)lysine. Acetyl-CoA + Enzyme N6-(dihydrolipoyl)lysine <=> CoA + [Dihydrolipoyllysine-residue acetyltransferase] S-acetyldihydrolipoyllysine (R02569, EC 2.3.1.12). Catalysed by pyruvate dehydrogenase E2 component (dihydrolipoyllysine-residue acetyltransferase): G8E03_11460.
* Alternative to steps 1-3: Pyruvate => Acetyl-CoA. Pyruvate + CoA + NAD+ <=> Acetyl-CoA + CO2 + NADH + H+ (R00209, EC 1.2.1.104). Catalysed by pyruvate dehydrogenase E1 component subunit alpha: pdhA; pyruvate dehydrogenase E1 component subunit beta: G8E03_11455; pyruvate dehydrogenase E1 component: G8E03_02250; dihydrolipoyl dehydrogenase: lpdA (G8E03_10090), lpdA (G8E03_14505); pyruvate dehydrogenase E2 component (dihydrolipoyllysine-residue acetyltransferase): G8E03_11460.
(4) Enzyme N6-(dihydrolipoyl)lysine <=> Enzyme N6-(lipoyl)lysine. Enzyme N6-(dihydrolipoyl)lysine + NAD+ <=> Enzyme N6-(lipoyl)lysine + NADH + H+ (R07618, EC 1.8.1.4). Catalysed by dihydrolipoyl dehydrogenase: lpdA.

## Glycolysis (Embden-Meyerhof pathway), glucose => pyruvate (module M00001, partly present)
(1) alpha-D-Glucose => alpha-D-Glucose 6-phosphate. Reaction R01786 or R02189 or R09085. No gene is listed for this step.
(2) alpha-D-Glucose 6-phosphate <=> D-Fructose 6-phosphate (R13199, EC 5.3.1.9). Catalysed by glucose-6-phosphate isomerase: pgi (G8E03_03855).
(3) D-Fructose 6-phosphate => D-Fructose 1,6-bisphosphate. ATP + D-Fructose 6-phosphate <=> ADP + D-Fructose 1,6-bisphosphate (R00756, EC 2.7.1.11). Catalysed by 6-phosphofructokinase 2: G8E03_12360.
(4) D-Fructose 1,6-bisphosphate <=> Glycerone phosphate + D-Glyceraldehyde 3-phosphate. Reaction R01068 (G8E03_11440), as in step 7 of module M00003.
(5) Glycerone phosphate <=> D-Glyceraldehyde 3-phosphate. Reaction R01015 (G8E03_08185), as in step 6 of module M00003.
(6) D-Glyceraldehyde 3-phosphate <=> 3-Phospho-D-glyceroyl phosphate. Reaction R01061 (gap), as in step 5 of module M00003.
(7) 3-Phospho-D-glyceroyl phosphate <=> 3-Phospho-D-glycerate. Reaction R01512 (G8E03_11435), as in step 4 of module M00003.
(8) 3-Phospho-D-glycerate <=> 2-Phospho-D-glycerate. Reaction R01518 (G8E03_13090), as in step 3 of module M00003.
(9) 2-Phospho-D-glycerate <=> Phosphoenolpyruvate. Reaction R00658 (eno), as in step 2 of module M00003.
(10) Phosphoenolpyruvate => Pyruvate. ATP + Pyruvate <=> ADP + Phosphoenolpyruvate (R00200, EC 2.7.1.40). Catalysed by pyruvate kinase: pyk (G8E03_13990).

## Further reactions
* alpha-D-Glucose <=> beta-D-Glucose (R01602, EC 5.1.3.3). Catalysed by aldose 1-epimerase: G8E03_11000.
* alpha-D-Glucose 6-phosphate <=> beta-D-Glucose 6-phosphate (R02739, EC 5.3.1.9). Catalysed by glucose-6-phosphate isomerase: pgi.
* alpha-D-Glucose 6-phosphate <=> beta-D-Fructose 6-phosphate (R02740, EC 5.3.1.9). Catalysed by glucose-6-phosphate isomerase: pgi.
* Pyruvate <=> Phosphoenolpyruvate. ATP + Pyruvate + Orthophosphate <=> AMP + Phosphoenolpyruvate + Diphosphate (R00206, EC 2.7.9.1). Catalysed by pyruvate, orthophosphate dikinase: G8E03_08160.
* Acetyl-CoA => Acetate. ATP + Acetate + CoA <=> ADP + Acetyl-CoA + Orthophosphate (R00229, EC 6.2.1.13). Catalysed by acetate---CoA ligase (ADP-forming): G8E03_07180, G8E03_16920.
* Acetate => Acetyl-CoA. ATP + Acetate + CoA <=> AMP + Diphosphate + Acetyl-CoA (R00235, EC 6.2.1.1). Catalysed by acetyl-CoA synthetase: G8E03_02360, acs (G8E03_07140), G8E03_07860.
* Acetaldehyde <=> Acetate. Acetaldehyde + NAD+ + H2O <=> Acetate + NADH + H+ (R00710, EC 1.2.1.3). Catalysed by aldehyde dehydrogenase (NAD+): G8E03_03710, G8E03_15105.
* Ethanol <=> Acetaldehyde. Ethanol + NAD+ <=> Acetaldehyde + NADH + H+ (R00754, EC 1.1.1.1). Catalysed by S-(hydroxymethyl)glutathione dehydrogenase / alcohol dehydrogenase: G8E03_01895.
* D-Glucose 1-phosphate <=> alpha-D-Glucose 6-phosphate (R00959, EC 5.4.2.2). Catalysed by phosphoglucomutase: G8E03_05595.
* Ethanol <=> Acetaldehyde. Ethanol + 2 Ferricytochrome c <=> 2 Ferrocytochrome c + Acetaldehyde + 2 H+ (R05198, EC 1.1.2.8). Catalysed by alcohol dehydrogenase (cytochrome c): G8E03_02220.

## Modules complete in this genome
* Glycolysis, core module involving three-carbon compounds (M00002)
* Gluconeogenesis, oxaloacetate => fructose-6P (M00003)
* Pyruvate oxidation, pyruvate => acetyl-CoA (M00307)
